Organism: Pseudofulvimonas gallinarii. Proteins placed by automatic annotation (unreviewed entries).

Member: UDP-N-acetylglucosamine diphosphorylase (EC 2.7.7.23); glucosamine-1-phosphate N-acetyltransferase (EC 2.3.1.157). Genes: glmU (EDC25_11436, A0A4R3LFM4)
  N-acetyl-alpha-D-glucosamine 1-phosphate + UTP + H(+) = UDP-N-acetyl-alpha-D-glucosamine + diphosphate [RHEA:13509]
  alpha-D-glucosamine 1-phosphate + acetyl-CoA = N-acetyl-alpha-D-glucosamine 1-phosphate + CoA + H(+) [RHEA:13725]
Member: UDP-3-O-(3-hydroxymyristoyl)glucosamine N-acyltransferase (EC 2.3.1.191). Genes: lpxD (EDC25_104110, A0A4R3LIR8)
  a UDP-3-O-[(3R)-3-hydroxyacyl]-alpha-D-glucosamine + a (3R)-hydroxyacyl-[ACP] = a UDP-2-N,3-O-bis[(3R)-3-hydroxyacyl]-alpha-D-glucosamine + holo-[ACP] + H(+) [RHEA:53836]
Member: lipid-A-disaccharide synthase (EC 2.4.1.182). Genes: lpxB (EDC25_104113, A0A4R3LIZ3)
  a lipid X + a UDP-2-N,3-O-bis[(3R)-3-hydroxyacyl]-alpha-D-glucosamine = a lipid A disaccharide + UDP + H(+) [RHEA:67828]

Pathway: LPS lipid A biosynthesis (bacterial outer membrane biogenesis) in Pseudofulvimonas gallinarii.
